L-serine biosynthesis in Pseudomonas berkeleyensis

Class: Amino-acid biosynthesis. Proteins placed by automatic annotation (unreviewed entries).

Sub-pathway: L-serine from 3-phospho-D-glycerate
Step 1 of 3: phosphoglycerate dehydrogenase (EC 1.1.1.95); 2-oxoglutarate reductase (EC 1.1.1.399). Genes: serA (HS968_23860, A0A7G5DMP3)
  (2R)-3-phosphoglycerate + NAD(+) = 3-phosphooxypyruvate + NADH + H(+) [RHEA:12641]
  (R)-2-hydroxyglutarate + NAD(+) = 2-oxoglutarate + NADH + H(+) [RHEA:49612]
Step 2 of 3: phosphoserine transaminase (EC 2.6.1.52). Genes: serC (HS968_15190, A0A7G5DI10)
  O-phospho-L-serine + 2-oxoglutarate = 3-phosphooxypyruvate + L-glutamate [RHEA:14329]
  4-(phosphooxy)-L-threonine + 2-oxoglutarate = (R)-3-hydroxy-2-oxo-4-phosphooxybutanoate + L-glutamate [RHEA:16573]
Step 3 of 3: phosphoserine phosphatase (EC 3.1.3.3). Genes: serB (HS968_03515, A0A7G5DQX4)
  O-phospho-D-serine + H2O = D-serine + phosphate [RHEA:24873]
  O-phospho-L-serine + H2O = L-serine + phosphate [RHEA:21208]
